Fatty acid beta-oxidation in Brenthis ino

Class: Lipid metabolism. Proteins placed by automatic annotation (unreviewed entries).

Member: carnitine O-palmitoyltransferase (EC 2.3.1.21). Genes: BINO364_LOCUS3457 (A0A8J9VRF1)
  (R)-carnitine + hexadecanoyl-CoA = O-hexadecanoyl-(R)-carnitine + CoA [RHEA:12661]
Member: enoyl-CoA hydratase (EC 4.2.1.17); 3-hydroxyacyl-CoA dehydrogenase (EC 1.1.1.35); long-chain-3-hydroxyacyl-CoA dehydrogenase (EC 1.1.1.211). Genes: BINO364_LOCUS11434 (A0A8J9YB54)
  a (3S)-3-hydroxyacyl-CoA = a (2E)-enoyl-CoA + H2O [RHEA:16105]
  a (3S)-3-hydroxyacyl-CoA + NAD(+) = a 3-oxoacyl-CoA + NADH + H(+) [RHEA:22432]
  a 4-saturated-(3S)-3-hydroxyacyl-CoA = a (3E)-enoyl-CoA + H2O [RHEA:20724]
  (3S)-hydroxyhexadecanoyl-CoA + NAD(+) = 3-oxohexadecanoyl-CoA + NADH + H(+) [RHEA:31159]
  (3S)-hydroxydecanoyl-CoA + NAD(+) = 3-oxodecanoyl-CoA + NADH + H(+) [RHEA:31187]
  (3S)-hydroxyoctanoyl-CoA + NAD(+) = 3-oxooctanoyl-CoA + NADH + H(+) [RHEA:31195]
  (3S)-hydroxyhexadecanoyl-CoA = (2E)-hexadecenoyl-CoA + H2O [RHEA:31163]
  (3S)-3-hydroxydodecanoyl-CoA + NAD(+) = 3-oxododecanoyl-CoA + NADH + H(+) [RHEA:31179]
  (3S)-hydroxyoctanoyl-CoA = (2E)-octenoyl-CoA + H2O [RHEA:31199]
  (3S)-hydroxytetradecanoyl-CoA + NAD(+) = 3-oxotetradecanoyl-CoA + NADH + H(+) [RHEA:31167]
  (3S)-3-hydroxydodecanoyl-CoA = (2E)-dodecenoyl-CoA + H2O [RHEA:31075]
  a long-chain (3S)-3-hydroxy fatty acyl-CoA + NAD(+) = a long-chain 3-oxo-fatty acyl-CoA + NADH + H(+) [RHEA:52656]
  1'-[1,2-di-(9Z,12Z-octadecadienoyl)-sn-glycero-3-phospho]-3'-[1-(9Z,12Z-octadecadienoyl)-sn-glycero-3-phospho]-glycerol + hexadecanoyl-CoA = 1'-[1,2-di-(9Z,12Z-octadecadienoyl)-sn-glycero-3-phospho]-3'-[1-(9Z,12Z-octadecadienoyl)-2-hexadecanoyl-sn-glycero-3-phospho]-glycerol + CoA [RHEA:43680]
  1'-[1,2-di-(9Z,12Z-octadecadienoyl)-sn-glycero-3-phospho]-3'-[1-(9Z,12Z-octadecadienoyl)-sn-glycero-3-phospho]-glycerol + (9Z,12Z)-octadecadienoyl-CoA = 1',3'-bis-[1,2-di-(9Z,12Z-octadecadienoyl)-sn-glycero-3-phospho]-glycerol + CoA [RHEA:43672]
  1'-[1,2-di-(9Z,12Z-octadecadienoyl)-sn-glycero-3-phospho]-3'-[1-(9Z,12Z-octadecadienoyl)-sn-glycero-3-phospho]-glycerol + (9Z)-octadecenoyl-CoA = 1'-[1,2-di-(9Z,12Z-octadecadienoyl)-sn-glycero-3-phospho]-3'-[1-(9Z,12Z-octadecadienoyl)-2-(9Z-octadecenoyl)-sn-glycero-3-phospho]-glycerol + CoA [RHEA:43676]
Member. Genes: BINO364_LOCUS1557 (A0A8J9U649), BINO364_LOCUS12102 (A0A8J9VPL7), BINO364_LOCUS9821 (A0A8J9YB08)
  4,8-dimethylnonanoyl-CoA + (R)-carnitine = O-4,8-dimethylnonanoyl-(R)-carnitine + CoA [RHEA:44860]
Member. Genes: BINO364_LOCUS4896 (A0A8J9UDI4)
  (3E,5Z)-octadienoyl-CoA = (2E,4E)-octadienoyl-CoA [RHEA:45244]
  (3E,5Z,8Z,11Z,14Z)-eicosapentaenoyl-CoA = (2E,4E,8Z,11Z,14Z)-eicosapentaenoyl-CoA [RHEA:45224]
Other members. Genes: BINO364_LOCUS10109 (A0A8J9V369)
